Organism: Kosmotoga olearia TBF 19.5.1. Proteins placed by automatic annotation (unreviewed entries).

Sub-pathway: 1-deoxy-D-xylulose 5-phosphate from D-glyceraldehyde 3-phosphate and pyruvate
Step 1 of 1: 1-deoxy-D-xylulose-5-phosphate synthase (EC 2.2.1.7). Genes: dxs (Kole_2112, C5CI87)
  D-glyceraldehyde 3-phosphate + pyruvate + H(+) = 1-deoxy-D-xylulose 5-phosphate + CO2 [RHEA:12605]

Pathway: 1-deoxy-D-xylulose 5-phosphate biosynthesis (metabolic intermediate biosynthesis) in Kosmotoga olearia TBF 19.5.1.
